Thiamine diphosphate biosynthesis in Silvibacterium dinghuense

Class: Cofactor biosynthesis. Proteins placed by automatic annotation (unreviewed entries).

Sub-pathway: thiamine phosphate from 4-amino-2-methyl-5-diphosphomethylpyrimidine and 4-methyl-5-(2-phosphoethyl)-thiazole
Step 1 of 1: thiamine phosphate synthase (EC 2.5.1.3). Genes: thiE (ESZ00_10540, A0A4Q1SD81)
  4-methyl-5-(2-phosphooxyethyl)-thiazole + 4-amino-2-methyl-5-(diphosphooxymethyl)pyrimidine + H(+) = thiamine phosphate + diphosphate [RHEA:22328]
  2-(2-carboxy-4-methylthiazol-5-yl)ethyl phosphate + 4-amino-2-methyl-5-(diphosphooxymethyl)pyrimidine + 2 H(+) = thiamine phosphate + CO2 + diphosphate [RHEA:47848]
  2-[(2R,5Z)-2-carboxy-4-methylthiazol-5(2H)-ylidene]ethyl phosphate + 4-amino-2-methyl-5-(diphosphooxymethyl)pyrimidine + 2 H(+) = thiamine phosphate + CO2 + diphosphate [RHEA:47844]

Sub-pathway: thiamine diphosphate from thiamine phosphate
Step 1 of 1: thiamine-phosphate kinase (EC 2.7.4.16). Genes: thiL (ESZ00_07515, A0A4Q1SJU3)
  thiamine phosphate + ATP = thiamine diphosphate + ADP [RHEA:15913]

Not placed at a step:
Member: phosphomethylpyrimidine synthase (EC 4.1.99.17). Genes: thiC (ESZ00_12720, A0A4Q1SEB0)
  5-amino-1-(5-phospho-beta-D-ribosyl)imidazole + S-adenosyl-L-methionine = 4-amino-2-methyl-5-(phosphooxymethyl)pyrimidine + CO + 5'-deoxyadenosine + formate + L-methionine + 3 H(+) [RHEA:24840]
Member: thiazole synthase (EC 2.8.1.10). Genes: thiG (ESZ00_10365, A0A4Q1SD49)
  [ThiS sulfur-carrier protein]-C-terminal-Gly-aminoethanethioate + 2-iminoacetate + 1-deoxy-D-xylulose 5-phosphate = [ThiS sulfur-carrier protein]-C-terminal Gly-Gly + 2-[(2R,5Z)-2-carboxy-4-methylthiazol-5(2H)-ylidene]ethyl phosphate + 2 H2O + H(+) [RHEA:26297]
Other members. Genes: thiO (ESZ00_15000, A0A4Q1SB64)
